Teichoic acid biosynthesis - Chitinimonas koreensis
KEGG pathway cks00552
Organism: Chitinimonas koreensis (Prokaryotes > Bacteria > Betaproteobacteria > Chitinimonas)
Projected from a reference pathway through KEGG orthologs, so not all of it need apply to this organism.
Class: Metabolism > Glycan biosynthesis and metabolism

Teichoic acids (TAs) are a class of cell surface glycopolymers found in the cell wall of Gram-positive bacteria. They are anionic polymers consisting of glycerol phosphate (GroP) or ribitol phosphate (RboP) repeat units linked by phosphodiester bonds. There are two types of teichoic acids: wall teichoic acid (WTA), which is attached to peptidoglycan by a disaccharide linkage unit, and lipoteichoic acid (LTA), which is attached to the plasma membrane by the Glc-DAG anchor. The repat units of both WTA and LTA may further be modified by glycosyl residues and/or D-alanine esters, generating structural variations.

Reactions:
* di-trans,poly-cis-Undecaprenyl diphosphate => di-trans,poly-cis-Undecaprenyl phosphate. di-trans,poly-cis-Undecaprenyl diphosphate + H2O <=> di-trans,poly-cis-Undecaprenyl phosphate + Orthophosphate (R05627, EC 3.6.1.27). Catalysed by undecaprenyl-diphosphatase: H9L41_00540.
* D-Alanine + (DAG)1 (Glc)2 (GlcNAc)1 (Gro)2 (*)1 (P)2 => (Ala)1 (DAG)1 (Glc)2 (GlcNAc)1 (Gro)2 (*)1 (P)2. ATP + D-Alanine + G13185 <=> AMP + Diphosphate + G13186 (R12812, EC 6.1.1.13). Catalysed by D-alanine--poly(phosphoribitol) ligase subunit 1: H9L41_03345.
* D-Alanine + (DAG)1 (Gal)2 (Glc)1 (Gro)2 (*)1 (P)2 => (Ala)1 (DAG)1 (Gal)2 (Glc)1 (Gro)2 (*)1 (P)2. ATP + D-Alanine + G13192 <=> AMP + Diphosphate + G13193 (R12904, EC 6.1.1.13). Catalysed by D-alanine--poly(phosphoribitol) ligase subunit 1: H9L41_03345.
* D-Alanine + alpha-Glycosylated WTA => (Ala)1 (Glc)1 (GlcNAc)1 (Gro)2 (ManNAc)1 (*)1 (P)2 (PP-Und)1. ATP + D-Alanine + alpha-Glycosylated WTA <=> AMP + Diphosphate + G13180 (R12863, EC 6.1.1.13). Catalysed by D-alanine--poly(phosphoribitol) ligase subunit 1: H9L41_03345.
* D-Alanine + beta-Glycosylated WTA => (Ala)1 (Glc)1 (GlcNAc)1 (Gro)1 (ManNAc)1 (Rib-ol)2 (*)1 (P)3 (PP-Und)1. ATP + D-Alanine + beta-Glycosylated WTA <=> AMP + Diphosphate + G13171 (R12867, EC 6.1.1.13). Catalysed by D-alanine--poly(phosphoribitol) ligase subunit 1: H9L41_03345.
* D-Alanine + alpha-O-GlcNAcylated WTA => (Ala)1 (GlcNAc)2 (Gro)2 (ManNAc)1 (Rib-ol)1 (*)1 (P)3 (PP-Und)1. ATP + D-Alanine + alpha-O-GlcNAcylated WTA <=> AMP + Diphosphate + G13175 (R12871, EC 6.1.1.13). Catalysed by D-alanine--poly(phosphoribitol) ligase subunit 1: H9L41_03345.
* D-Alanine + beta-O-GlcNAcylated WTA => (Ala)1 (GlcNAc)2 (Gro)2 (ManNAc)1 (Rib-ol)1 (*)1 (P)3 (PP-Und)1. ATP + D-Alanine + beta-O-GlcNAcylated WTA <=> AMP + Diphosphate + G13177 (R12873, EC 6.1.1.13). Catalysed by D-alanine--poly(phosphoribitol) ligase subunit 1: H9L41_03345.
* D-Alanine + (GlcNAc)2 (Gro)2 (ManNAc)1 (Rib-ol)1 (*)1 (P)3 (PP-Und)1 => (Ala)1 (GlcNAc)2 (Gro)2 (ManNAc)1 (Rib-ol)1 (*)1 (P)3 (PP-Und)1. ATP + D-Alanine + G13178 <=> AMP + Diphosphate + G13179 (R12875, EC 6.1.1.13). Catalysed by D-alanine--poly(phosphoribitol) ligase subunit 1: H9L41_03345.
* UDP-N-acetyl-alpha-D-glucosamine => UDP-2-acetamido-4-dehydro-2,6-dideoxyglucose. UDP-N-acetyl-alpha-D-glucosamine <=> UDP-2-acetamido-4-dehydro-2,6-dideoxyglucose + H2O (R10266, EC 4.2.1.135). Catalysed by UDP-N-acetylglucosamine 4,6-dehydratase: H9L41_03320.
* UDP-D-glucose + 1,2-Diacyl-sn-glycerol => alpha-Glc-DAG. UDP-D-glucose + 1,2-Diacyl-sn-glycerol <=> UDP + alpha-Glc-DAG (R12902, EC 2.4.1.337). Catalysed by 1,2-diacylglycerol 3-alpha-glucosyltransferase: H9L41_08980.
